MapMan bin: RNA processing > pre-RNA splicing > spliceosome assembly and disassembly > RNA helicase activities > RNA helicase (Prp5)
Species: Oryza sativa Japonica Group
Database: MapMan bin assignment (MapMan store resource 541)
Identifier: 16.1.5.1.2
Parent bin: RNA processing > pre-RNA splicing > spliceosome assembly and disassembly > RNA helicase activities

Genes assigned to this bin (2):
- LOC4344716 (DEAD-box ATP-dependent RNA helicase 42-like)
- LOC4344682 (DEAD-box ATP-dependent RNA helicase 45)
